UMP biosynthesis via de novo pathway in Pandoraea horticolens

Class: Pyrimidine metabolism. Proteins placed by automatic annotation (unreviewed entries).

Sub-pathway: (S)-dihydroorotate from bicarbonate
Step 1 of 3: carbamoyl-phosphate synthase (glutamine-hydrolyzing) (EC 6.3.5.5); glutaminase (EC 3.5.1.2). Genes: carA (PHO31112_04192, A0A5E4Y041)
  hydrogencarbonate + L-glutamine + 2 ATP + H2O = carbamoyl phosphate + L-glutamate + 2 ADP + phosphate + 2 H(+) [RHEA:18633]
  L-glutamine + H2O = L-glutamate + NH4(+) [RHEA:15889]
Step 1 of 3: carbamoyl-phosphate synthase (glutamine-hydrolyzing) (EC 6.3.5.5); carbamoyl-phosphate synthase (ammonia) (EC 6.3.4.16). Genes: carB (PHO31112_04194, A0A5E4Y0I8)
  hydrogencarbonate + L-glutamine + 2 ATP + H2O = carbamoyl phosphate + L-glutamate + 2 ADP + phosphate + 2 H(+) [RHEA:18633]
  hydrogencarbonate + NH4(+) + 2 ATP = carbamoyl phosphate + 2 ADP + phosphate + 2 H(+) [RHEA:18029]
Step 2 of 3: aspartate carbamoyltransferase (EC 2.1.3.2). Genes: pyrB (PHO31112_01881, A0A5E4U7V8), pyrB_2 (PHO31112_04094, A0A5E4XU72)
  carbamoyl phosphate + L-aspartate = N-carbamoyl-L-aspartate + phosphate + H(+) [RHEA:20013]
Step 3 of 3: dihydroorotase (EC 3.5.2.3). Genes: pyrC (PHO31112_02065, A0A5E4UIH2)
  (S)-dihydroorotate + H2O = N-carbamoyl-L-aspartate + H(+) [RHEA:24296]

Sub-pathway: orotate from (S)-dihydroorotate (quinone route)
Step 1 of 1: dihydroorotate dehydrogenase (quinone) (EC 1.3.5.2). Genes: pyrD (PHO31112_01184, A0A5E4T6D5)
  (S)-dihydroorotate + a quinone = orotate + a quinol [RHEA:30187]

Sub-pathway: UMP from orotate
Step 1 of 2: orotate phosphoribosyltransferase (EC 2.4.2.10). Genes: pyrE (PHO31112_02356, A0A5E4V1G4)
  orotidine 5'-phosphate + diphosphate = orotate + 5-phospho-alpha-D-ribose 1-diphosphate [RHEA:10380]
Step 2 of 2: orotidine-5'-phosphate decarboxylase (EC 4.1.1.23). Genes: pyrF (PHO31112_01784, A0A5E4U4I6)
  orotidine 5'-phosphate + H(+) = UMP + CO2 [RHEA:11596]

Not placed at a step:
Member. Genes: pyrD (PHO31112_00848, A0A5E4SP01)
  (S)-dihydroorotate + A = orotate + AH2 [RHEA:18073]
